Phospholipid metabolism in Sulfitobacter delicatus

Class: Lipid metabolism. Proteins placed by automatic annotation (unreviewed entries).

Member: acyl phosphate:glycerol-3-phosphate acyltransferase (EC 2.3.1.275). Genes: plsY (SAMN04489759_109108, A0A1G7VLE9)
  an acyl phosphate + sn-glycerol 3-phosphate = a 1-acyl-sn-glycero-3-phosphate + phosphate [RHEA:34075]
Member: phosphate acyltransferase (EC 2.3.1.274). Genes: plsX (SAMN04489759_10483, A0A1G7QJ30)
  a fatty acyl-[ACP] + phosphate = an acyl phosphate + holo-[ACP] [RHEA:42292]
